EMBL GEMs Piscicoccus intestinalis NBRC 104926: Glycerophospholipid metabolism
Organism: Piscicoccus intestinalis NBRC 104926
46 reactions and 16 genes.
The model file names no subsystems; reactions are grouped by the subsystem or pathway that their identifiers have in BiGG, VMH, KEGG or MetaCyc, so a group may be only a fragment of its pathway.

1. 2-acyl-glycerophospho-ethanolamine acyltransferase (n-C12:0) (2AGPEAT120)
   2-Acyl-sn-glycero-3-phosphoethanolamine (n-C12:0) + ATP + Dodecanoate (n-C12:0) => AMP + Phosphatidylethanolamine (didodecanoyl, n-C12:0) + Diphosphate  (cytosol)

2. 2-acyl-glycerophospho-ethanolamine acyltransferase (n-C14:0) (2AGPEAT140)
   2-Acyl-sn-glycero-3-phosphoethanolamine (n-C14:0) + ATP + Tetradecanoate (n-C14:0) => AMP + Phosphatidylethanolamine (ditetradecanoyl, n-C14:0) + Diphosphate  (cytosol)

3. 2-acyl-glycerophospho-ethanolamine acyltransferase (n-C14:1) (2AGPEAT141)
   2-Acyl-sn-glycero-3-phosphoethanolamine (n-C14:1) + ATP + Tetradecenoate (n-C14:1) => AMP + Phosphatidylethanolamine (ditetradec-7-enoyl, n-C14:1) + Diphosphate  (cytosol)

4. 2-acyl-glycerophospho-ethanolamine acyltransferase (n-C16:1) (2AGPEAT161)
   2-Acyl-sn-glycero-3-phosphoethanolamine (n-C16:1) + ATP + Hexadecenoate (n-C16:1) => AMP + Phosphatidylethanolamine (dihexadec-9enoyl, n-C16:1) + Diphosphate  (cytosol)

5. 2-acyl-glycerophospho-glycerol acyltransferase (n-C12:0) (2AGPGAT120)
   2-Acyl-sn-glycero-3-phosphoglycerol (n-C12:0) + ATP + Dodecanoate (n-C12:0) => AMP + Phosphatidylglycerol (didodecanoyl, n-C12:0) + Diphosphate  (cytosol)

6. 2-acyl-glycerophospho-glycerol acyltransferase (n-C14:0) (2AGPGAT140)
   2-Acyl-sn-glycero-3-phosphoglycerol (n-C14:0) + ATP + Tetradecanoate (n-C14:0) => AMP + Phosphatidylglycerol (ditetradecanoyl, n-C14:0) + Diphosphate  (cytosol)

7. 2-acyl-glycerophospho-glycerol acyltransferase (n-C14:1) (2AGPGAT141)
   2-Acyl-sn-glycero-3-phosphoglycerol (n-C14:1) + ATP + Tetradecenoate (n-C14:1) => AMP + Phosphatidylglycerol (ditetradec-7-enoyl, n-C14:1) + Diphosphate  (cytosol)

8. 2-acyl-glycerophospho-glycerol acyltransferase (n-C16:1) (2AGPGAT161)
   2-Acyl-sn-glycero-3-phosphoglycerol (n-C16:1) + ATP + Hexadecenoate (n-C16:1) => AMP + Phosphatidylglycerol (dihexadec-9-enoyl, n-C16:1) + Diphosphate  (cytosol)

9. Acyl-(acyl carrier protein):phosphate acyltransferase (C18:1) (ACPPAT181)
   H+ + Cis-octadec-11-enoyl-[acyl-carrier protein] (n-C18:1) + Phosphate => Acyl carrier protein + Octadecanoyl-phosphate (n-C18:1)  (cytosol)

10. Acylphosphatase (C18:1) (APH181)
   H2O + Octadecanoyl-phosphate (n-C18:1) => 2 H+ + Octadecenoate (n-C18:1) + Phosphate  (cytosol)
   Genes: WP_068433213.1

11. 2-acyl-glycerophospho-ethanolamine acyltransferase (n-C18:1) (2AGPEAT181)
   2-Acyl-sn-glycero-3-phosphoethanolamine (n-C18:1) + ATP + Octadecenoate (n-C18:1) => AMP + Phosphatidylethanolamine (dioctadec-11-enoyl, n-C18:1) + Diphosphate  (cytosol)

12. 2-acyl-glycerophospho-glycerol acyltransferase (n-C18:1) (2AGPGAT181)
   2-Acyl-sn-glycero-3-phosphoglycerol (n-C18:1) + ATP + Octadecenoate (n-C18:1) => AMP + Phosphatidylglycerol (dioctadec-11-enoyl, n-C18:1) + Diphosphate  (cytosol)

13. Diacylglycerol kinase (n-C16:0) (DAGK160), EC 2.7.1.107
   1,2-Diacyl-sn-glycerol (dihexadecanoyl, n-C16:0) + ATP => ADP + H+ + 1,2-dihexadecanoyl-sn-glycerol 3-phosphate  (cytosol)
   Genes: WP_068433189.1

14. CDP-diacylglycerol synthetase (n-C16:0) (DASYN160), EC 2.7.7.41
   CTP + H+ + 1,2-dihexadecanoyl-sn-glycerol 3-phosphate => CDP-1,2-dihexadecanoylglycerol + Diphosphate  (cytosol)
   Genes: WP_068428932.1

15. Phosphatidylglycerol synthase (n-C16:0) (PGSA160), EC 2.7.8.5
   CDP-1,2-dihexadecanoylglycerol + Glycerol 3-phosphate => CMP + H+ + Phosphatidylglycerophosphate (dihexadecanoyl, n-C16:0)  (cytosol)
   Genes: WP_068430041.1

16. Phosphatidylglycerol phosphate phosphatase (n-C16:0) (PGPP160), EC 3.1.3.27
   H2O + Phosphatidylglycerophosphate (dihexadecanoyl, n-C16:0) => Phosphatidylglycerol (dihexadecanoyl, n-C16:0) + Phosphate  (cytosol)

17. Phosphatidylserine syntase (n-C16:0) (PSSA160), EC 2.7.8.8
   CDP-1,2-dihexadecanoylglycerol + L-Serine => CMP + H+ + Phosphatidylserine (dihexadecanoyl, n-C16:0)  (cytosol)

18. Phosphatidylserine decarboxylase (n-C16:0) (PSD160), EC 4.1.1.65
   H+ + Phosphatidylserine (dihexadecanoyl, n-C16:0) => CO2 + Phosphatidylethanolamine (dihexadecanoyl, n-C16:0)  (cytosol)

19. Glycerophosphodiester phosphodiesterase (Glycerophosphoglycerol) (GPDDA4), EC 3.1.4.46
   Glycerophosphoglycerol + H2O => Glycerol + Glycerol 3-phosphate + H+  (cytosol)
   Genes: WP_084343093.1

20. Glycerol-3-phosphate acyltransferase (C16:0) (G3PAT160), EC 2.3.1.15
   Glycerol 3-phosphate + Palmitoyl-ACP (n-C16:0ACP) => 1-hexadecanoyl-sn-glycerol 3-phosphate + Acyl carrier protein  (cytosol)

21. 1-hexadecanoyl-sn-glycerol 3-phosphate O-acyltransferase (n-C16:0) (AGPAT160), EC 2.3.1.51
   1-hexadecanoyl-sn-glycerol 3-phosphate + Palmitoyl-ACP (n-C16:0ACP) => Acyl carrier protein + 1,2-dihexadecanoyl-sn-glycerol 3-phosphate  (cytosol)
   Genes: WP_084343774.1 or WP_084343846.1

22. Glycerol-3-phosphate acyltransferase (C18:0) (G3PAT180), EC 2.3.1.15
   Glycerol 3-phosphate + Octadecanoyl-ACP (n-C18:0ACP) => 1-octadecanoyl-sn-glycerol 3-phosphate + Acyl carrier protein  (cytosol)

23. 1-octadecanoyl-sn-glycerol 3-phosphate O-acyltransferase (n-C18:0) (AGPAT180), EC 2.3.1.51
   1-octadecanoyl-sn-glycerol 3-phosphate + Octadecanoyl-ACP (n-C18:0ACP) => Acyl carrier protein + 1,2-dioctadecanoyl-sn-glycerol 3-phosphate  (cytosol)
   Genes: WP_084343846.1

24. Glycerol-3-phosphate dehydrogenase (NAD) (G3PD1), EC 1.1.1.94
   Glycerol 3-phosphate + NAD+ <=> Dihydroxyacetone phosphate + H+ + NADH  (cytosol)
   Genes: WP_068432209.1 or WP_068434137.1 or WP_084343695.1

25. Lysophospholipase L2 (2-acylglycerophosphotidate, n-C18:0) (LPLIPAL2A180), EC 3.1.1.5
   2-octadecanoyl-sn-glycerol 3-phosphate + H2O => Glycerol 3-phosphate + 2 H+ + Octadecanoate (n-C18:0)  (cytosol)

26. 2-acyl-glycerophospho-glycerol acyltransferase (n-C18:0) (2AGPGAT180)
   2-Acyl-sn-glycero-3-phosphoglycerol (n-C18:0) + ATP + Octadecanoate (n-C18:0) => AMP + Phosphatidylglycerol (dioctadecanoyl, n-C18:0) + Diphosphate  (cytosol)

27. Lysophospholipase L2 (2-acylglycerophosphoethanolamine, n-C16:0) (LPLIPAL2E160), EC 3.1.1.5
   2-Acyl-sn-glycero-3-phosphoethanolamine (n-C16:0) + H2O => Sn-Glycero-3-phosphoethanolamine + H+ + Hexadecanoate (n-C16:0)  (cytosol)
   Genes: WP_084343122.1

28. Glycerophosphodiester phosphodiesterase (Glycerophosphoethanolamine) (GPDDA2), EC 3.1.4.46
   Sn-Glycero-3-phosphoethanolamine + H2O => Ethanolamine + Glycerol 3-phosphate + H+  (cytosol)
   Genes: WP_068431157.1 or WP_084343093.1

29. Phosphatidylglycerol phosphate phosphatase (periplasm, n-C16:0) (PGPP160pp), EC 3.1.3.27
   H2O + Phosphatidylglycerophosphate (dihexadecanoyl, n-C16:0) => Phosphatidylglycerol (dihexadecanoyl, n-C16:0) + Phosphate  (periplasm)

30. Cardiolipin synthase (periplasmic, n-C16:0) (CLPNS160pp)
   2 Phosphatidylglycerol (dihexadecanoyl, n-C16:0) <=> Cardiolipin (tetrahexadecanoyl, n-C16:0) + Glycerol  (periplasm)
   Genes: WP_068425057.1 or WP_068425674.1 or WP_068426176.1 or WP_068431988.1

31. Cardiolipin hydrolase (periplasm, n-C16:0) (CLPNH160pp)
   Cardiolipin (tetrahexadecanoyl, n-C16:0) + H2O => H+ + 1,2-dihexadecanoyl-sn-glycerol 3-phosphate + Phosphatidylglycerol (dihexadecanoyl, n-C16:0)  (periplasm)

32. Phosphatidate phosphatase (periplasmic, n-C16:0) (PAPA160pp), EC 3.1.3.4
   H2O + 1,2-dihexadecanoyl-sn-glycerol 3-phosphate => 1,2-Diacyl-sn-glycerol (dihexadecanoyl, n-C16:0) + Phosphate  (periplasm)

33. Phospholipase A1 (phosphatidate, n-C18:0) (periplasm) (PLIPA1A180pp), EC 3.1.1.32
   H2O + 1,2-dioctadecanoyl-sn-glycerol 3-phosphate => 2-octadecanoyl-sn-glycerol 3-phosphate + Octadecanoate (n-C18:0)  (periplasm)

34. Phospholipase A1 (phosphatidylethanolamine, n-C12:0) (periplasm) (PLIPA1E120pp)
   H2O + Phosphatidylethanolamine (didodecanoyl, n-C12:0) => 2-Acyl-sn-glycero-3-phosphoethanolamine (n-C12:0) + Dodecanoate (n-C12:0) + H+  (periplasm)

35. Phospholipase A1 (phosphatidylethanolamine, n-C14:0) (periplasm) (PLIPA1E140pp)
   H2O + Phosphatidylethanolamine (ditetradecanoyl, n-C14:0) => 2-Acyl-sn-glycero-3-phosphoethanolamine (n-C14:0) + H+ + Tetradecanoate (n-C14:0)  (periplasm)

36. Phospholipase A1 (phosphatidylethanolamine, n-C14:1) (periplasm) (PLIPA1E141pp)
   H2O + Phosphatidylethanolamine (ditetradec-7-enoyl, n-C14:1) => 2-Acyl-sn-glycero-3-phosphoethanolamine (n-C14:1) + H+ + Tetradecenoate (n-C14:1)  (periplasm)

37. Phospholipase A1 (phosphatidylethanolamine, n-C16:0) (periplasm) (PLIPA1E160pp), EC 3.1.1.32
   H2O + Phosphatidylethanolamine (dihexadecanoyl, n-C16:0) => 2-Acyl-sn-glycero-3-phosphoethanolamine (n-C16:0) + H+ + Hexadecanoate (n-C16:0)  (periplasm)

38. Phospholipase A1 (phosphatidylethanolamine, n-C16:1) (periplasm) (PLIPA1E161pp)
   H2O + Phosphatidylethanolamine (dihexadec-9enoyl, n-C16:1) => 2-Acyl-sn-glycero-3-phosphoethanolamine (n-C16:1) + H+ + Hexadecenoate (n-C16:1)  (periplasm)

39. Phospholipase A1 (phosphatidylethanolamine, n-C18:1) (periplasm) (PLIPA1E181pp)
   H2O + Phosphatidylethanolamine (dioctadec-11-enoyl, n-C18:1) => 2-Acyl-sn-glycero-3-phosphoethanolamine (n-C18:1) + H+ + Octadecenoate (n-C18:1)  (periplasm)

40. Phospholipase A1 (phosphatidylglycerol, n-C12:0) (periplasm) (PLIPA1G120pp)
   H2O + Phosphatidylglycerol (didodecanoyl, n-C12:0) => 2-Acyl-sn-glycero-3-phosphoglycerol (n-C12:0) + Dodecanoate (n-C12:0) + H+  (periplasm)

41. Phospholipase A1 (phosphatidylglycerol, n-C14:0) (periplasm) (PLIPA1G140pp)
   H2O + Phosphatidylglycerol (ditetradecanoyl, n-C14:0) => 2-Acyl-sn-glycero-3-phosphoglycerol (n-C14:0) + H+ + Tetradecanoate (n-C14:0)  (periplasm)

42. Phospholipase A1 (phosphatidylglycerol, n-C14:1) (periplasm) (PLIPA1G141pp)
   H2O + Phosphatidylglycerol (ditetradec-7-enoyl, n-C14:1) => 2-Acyl-sn-glycero-3-phosphoglycerol (n-C14:1) + H+ + Tetradecenoate (n-C14:1)  (periplasm)

43. Phospholipase A1 (phosphatidylglycerol, n-C16:1) (periplasm) (PLIPA1G161pp)
   H2O + Phosphatidylglycerol (dihexadec-9-enoyl, n-C16:1) => 2-Acyl-sn-glycero-3-phosphoglycerol (n-C16:1) + H+ + Hexadecenoate (n-C16:1)  (periplasm)

44. Phospholipase A1 (phosphatidylglycerol, n-C18:0) (periplasm) (PLIPA1G180pp)
   H2O + Phosphatidylglycerol (dioctadecanoyl, n-C18:0) => 2-Acyl-sn-glycero-3-phosphoglycerol (n-C18:0) + H+ + Octadecanoate (n-C18:0)  (periplasm)

45. Phospholipase A1 (phosphatidylglycerol, n-C18:1) (periplasm) (PLIPA1G181pp)
   H2O + Phosphatidylglycerol (dioctadec-11-enoyl, n-C18:1) => 2-Acyl-sn-glycero-3-phosphoglycerol (n-C18:1) + H+ + Octadecenoate (n-C18:1)  (periplasm)

46. Sulfite reductase (SO3R)
   5 H+ + 3 NADH + Sulfite => 3 H2O + Hydrogen sulfide + 3 NAD+  (cytosol)

Genes: WP_084343774.1, WP_084343846.1, WP_068433213.1, WP_068425057.1, WP_068425674.1, WP_068426176.1, WP_068431988.1, WP_068433189.1, WP_068428932.1, WP_068432209.1, WP_068434137.1, WP_084343695.1, WP_068431157.1, WP_084343093.1, WP_084343122.1, WP_068430041.1